Solute transport > carrier-mediated transport > CPA superfamily > CPA-2 family > proton:monovalent cation antiporter (CHX)
Schrenkiella parvula, MapMan bin assignment (PLAZA 5.0)

Identifier: 24.2.8.2.1
Parent bin: Solute transport > carrier-mediated transport > CPA superfamily > CPA-2 family

Genes assigned to this bin (26):
Sp1g04430, Sp1g05670, Sp1g06780, Sp1g06790, Sp1g06800, Sp1g14550, Sp3g15760, Sp3g27020, Sp4g10990, Sp4g12820, Sp4g14270, Sp4g19880, Sp5g08660, Sp5g10220, Sp5g16300, Sp5g16310, Sp5g17000, Sp5g34450, Sp6g20150, Sp6g22480, Sp6g22490, Sp6g22500, Sp6g40940, Sp6g40950, Sp7g00430,
Sp7g21630
